Organism: Striga asiatica. Proteins placed by automatic annotation (unreviewed entries).

Sub-pathway: (S)-tetrahydrodipicolinate from L-aspartate
Step 1 of 4: homoserine dehydrogenase (EC 1.1.1.3). Genes: STAS_06551 (A0A5A7PCW2)
  L-homoserine + NADP(+) = L-aspartate 4-semialdehyde + NADPH + H(+) [RHEA:15761]
Step 1 of 4: aspartate kinase (EC 2.7.2.4). Genes: STAS_22921 (A0A5A7QLP5), STAS_23872 (A0A5A7QQW9)
  L-aspartate + ATP = 4-phospho-L-aspartate + ADP [RHEA:23776]
Step 1 of 4: aspartate kinase (EC 2.7.2.4); homoserine dehydrogenase (EC 1.1.1.3). Genes: STAS_14320 (A0A5A7PYP8)
  L-aspartate + ATP = 4-phospho-L-aspartate + ADP [RHEA:23776]
  L-homoserine + NADP(+) = L-aspartate 4-semialdehyde + NADPH + H(+) [RHEA:15761]
Step 2 of 4: aspartate-semialdehyde dehydrogenase (EC 1.2.1.11). Genes: STAS_06149 (A0A5A7PCF3), STAS_13578 (A0A5A7PWG8)
  L-aspartate 4-semialdehyde + phosphate + NADP(+) = 4-phospho-L-aspartate + NADPH + H(+) [RHEA:24284]
Step 3 of 4: 4-hydroxy-tetrahydrodipicolinate synthase (EC 4.3.3.7). Genes: STAS_30578 (A0A5A7R939)
  L-aspartate 4-semialdehyde + pyruvate = (2S,4S)-4-hydroxy-2,3,4,5-tetrahydrodipicolinate + H2O + H(+) [RHEA:34171]

Sub-pathway: DL-2,6-diaminopimelate from LL-2,6-diaminopimelate
Step 1 of 1: diaminopimelate epimerase (EC 5.1.1.7). Genes: STAS_04443 (A0A5A7P7K2)
  (2S,6S)-2,6-diaminopimelate = meso-2,6-diaminopimelate [RHEA:15393]

Pathway: L-lysine biosynthesis via DAP pathway (amino-acid biosynthesis) in Striga asiatica.
